Organism: Ploceus nigricollis. Proteins placed by automatic annotation (unreviewed entries).

Sub-pathway: N-formimidoyl-L-glutamate from L-histidine
Step 3 of 3: imidazolonepropionase (EC 3.5.2.7). Genes: Amdhd1 (PLONIG_R12014, A0A7L0YIW2)
  4-imidazolone-5-propanoate + H2O = N-formimidoyl-L-glutamate [RHEA:23660]

Not placed at a step:
Other members. Genes: Ftcd (PLONIG_R00676, A0A7L0YFB4)

Pathway: L-histidine degradation into L-glutamate (amino-acid degradation) in Ploceus nigricollis.
